A KEGG organism pathway
Organism: Aquirufa antheringensis (Prokaryotes > Bacteria > Bacteroidota > Aquirufa)
Projected from a reference pathway through KEGG orthologs, so not all of it need apply to this organism.

Reactions:
- 2,5-Dioxopentanoate => 2-Oxoglutarate. 2,5-Dioxopentanoate + NADP+ + H2O <=> 2-Oxoglutarate + NADPH + H+ (R00264, EC 1.2.1.26). Catalysed by 2,5-dioxopentanoate dehydrogenase: G9X63_08790.
- L-Alanine <=> D-Alanine (R00401, EC 5.1.1.1). Catalysed by Alr-MurF fusion protein: G9X63_00855.
- D-Glutamine => D-Glutamate. D-Glutamine + H2O <=> D-Glutamate + Ammonia (R01579, EC 3.5.1.2). Catalysed by phosphoribosylformylglycinamidine synthase subunit PurQ / glutaminase: purQ (G9X63_03745).
- D-Glutamate => UDP-N-acetylmuramoyl-L-alanyl-D-glutamate. ATP + UDP-N-acetylmuramoyl-L-alanine + D-Glutamate <=> ADP + Orthophosphate + UDP-N-acetylmuramoyl-L-alanyl-D-glutamate (R02783, EC 6.3.2.9). Catalysed by UDP-N-acetylmuramoylalanine--D-glutamate ligase: murD (G9X63_02355).
- N-Acetyl-D-glutamate <=> N-Acetyl-L-glutamate (R13097, EC 5.1.1.25). Catalysed by L-Ala-D/L-Glu epimerase / N-acetyl-D-glutamate racemase: G9X63_08400.
- L-Glutamate <=> D-Glutamate (R00260, EC 5.1.1.3). Catalysed by glutamate racemase: murI (G9X63_01095).
- LL-2,6-Diaminoheptanedioate <=> meso-2,6-Diaminoheptanedioate (R02735, EC 5.1.1.7). Catalysed by diaminopimelate epimerase: G9X63_02790.
- meso-2,6-Diaminoheptanedioate => L-Lysine. meso-2,6-Diaminoheptanedioate <=> L-Lysine + CO2 (R00451, EC 4.1.1.20). Catalysed by diaminopimelate decarboxylase: lysA (G9X63_00420).

This pathway is D-Amino acid metabolism - Aquirufa antheringensis.
KEGG pathway aanh00470
Class: Metabolism > Metabolism of other amino acids
